# Protein biosynthesis > organelle machinery > plastidial ribosome > large ribosomal subunit proteome

Organism: Oryza sativa ssp. indica
Source: MapMan bin assignment (PLAZA 5.0)

Protein biosynthesis > organelle machinery > plastidial ribosome > large ribosomal subunit proteome > component psRPL1 (1):
OsR498G0510759100.01

Protein biosynthesis > organelle machinery > plastidial ribosome > large ribosomal subunit proteome > component psRPL12 (2):
- OsR498G0101700900.01
- OsR498G0511363600.01

Protein biosynthesis > organelle machinery > plastidial ribosome > large ribosomal subunit proteome > component psRPL13 (1):
OsR498G0101994100.01

Protein biosynthesis > organelle machinery > plastidial ribosome > large ribosomal subunit proteome > component psRPL15 (1):
OsR498G0305467900.01

Protein biosynthesis > organelle machinery > plastidial ribosome > large ribosomal subunit proteome > component psRPL17 (1):
- OsR498G0307267300.01

Protein biosynthesis > organelle machinery > plastidial ribosome > large ribosomal subunit proteome > component psRPL18 (1):
OsR498G0307311600.01

Protein biosynthesis > organelle machinery > plastidial ribosome > large ribosomal subunit proteome > component psRPL19 (1):
OsR498G0204435600.01

Protein biosynthesis > organelle machinery > plastidial ribosome > large ribosomal subunit proteome > component psRPL21 (1):
OsR498G0203362800.01

Protein biosynthesis > organelle machinery > plastidial ribosome > large ribosomal subunit proteome > component psRPL23 (1):
- OsR498G0917037300.01

Protein biosynthesis > organelle machinery > plastidial ribosome > large ribosomal subunit proteome > component psRPL24 (1):
OsR498G0613200400.01

Protein biosynthesis > organelle machinery > plastidial ribosome > large ribosomal subunit proteome > component psRPL27 (1):
- OsR498G0102611700.01

Protein biosynthesis > organelle machinery > plastidial ribosome > large ribosomal subunit proteome > component psRPL28 (1):
- OsR498G0509558800.01

Protein biosynthesis > organelle machinery > plastidial ribosome > large ribosomal subunit proteome > component psRPL29 (1):
- OsR498G0204795900.01

Protein biosynthesis > organelle machinery > plastidial ribosome > large ribosomal subunit proteome > component psRPL31 (1):
OsR498G0101598600.01

Protein biosynthesis > organelle machinery > plastidial ribosome > large ribosomal subunit proteome > component psRPL33 (1):
OsR498G0204511800.01

Protein biosynthesis > organelle machinery > plastidial ribosome > large ribosomal subunit proteome > component psRPL34 (1):
- OsR498G0102165600.01

Protein biosynthesis > organelle machinery > plastidial ribosome > large ribosomal subunit proteome > component psRPL3 (1):
- OsR498G0202925400.01

Protein biosynthesis > organelle machinery > plastidial ribosome > large ribosomal subunit proteome > component psRPL35 (1):
- OsR498G0613059700.01

Protein biosynthesis > organelle machinery > plastidial ribosome > large ribosomal subunit proteome > component psPSRP5 (1):
OsR498G0100667700.01

Protein biosynthesis > organelle machinery > plastidial ribosome > large ribosomal subunit proteome > component psPSRP6 (1):
- OsR498G1120333600.01

Protein biosynthesis > organelle machinery > plastidial ribosome > large ribosomal subunit proteome > component psRPL4 (1):
OsR498G0305633900.01

Protein biosynthesis > organelle machinery > plastidial ribosome > large ribosomal subunit proteome > component psRPL5 (1):
OsR498G0305153600.01

Protein biosynthesis > organelle machinery > plastidial ribosome > large ribosomal subunit proteome > component psRPL6 (2):
OsR498G0305969000.01, OsR498G0307056700.01

Protein biosynthesis > organelle machinery > plastidial ribosome > large ribosomal subunit proteome > component psRPL9 (1):
- OsR498G0205027800.01

Protein biosynthesis > organelle machinery > plastidial ribosome > large ribosomal subunit proteome > component psRPL11 (1):
OsR498G0305143000.01

Identifier: 17.7.2.1
Parent bin: Protein biosynthesis > organelle machinery > plastidial ribosome
Child terms with annotated genes: Protein biosynthesis > organelle machinery > plastidial ribosome > large ribosomal subunit proteome > component psRPL1 (1); Protein biosynthesis > organelle machinery > plastidial ribosome > large ribosomal subunit proteome > component psRPL12 (2); Protein biosynthesis > organelle machinery > plastidial ribosome > large ribosomal subunit proteome > component psRPL13 (1); Protein biosynthesis > organelle machinery > plastidial ribosome > large ribosomal subunit proteome > component psRPL15 (1); Protein biosynthesis > organelle machinery > plastidial ribosome > large ribosomal subunit proteome > component psRPL17 (1); Protein biosynthesis > organelle machinery > plastidial ribosome > large ribosomal subunit proteome > component psRPL18 (1); Protein biosynthesis > organelle machinery > plastidial ribosome > large ribosomal subunit proteome > component psRPL19 (1); Protein biosynthesis > organelle machinery > plastidial ribosome > large ribosomal subunit proteome > component psRPL21 (1); Protein biosynthesis > organelle machinery > plastidial ribosome > large ribosomal subunit proteome > component psRPL23 (1); Protein biosynthesis > organelle machinery > plastidial ribosome > large ribosomal subunit proteome > component psRPL24 (1); Protein biosynthesis > organelle machinery > plastidial ribosome > large ribosomal subunit proteome > component psRPL27 (1); Protein biosynthesis > organelle machinery > plastidial ribosome > large ribosomal subunit proteome > component psRPL28 (1); Protein biosynthesis > organelle machinery > plastidial ribosome > large ribosomal subunit proteome > component psRPL29 (1); Protein biosynthesis > organelle machinery > plastidial ribosome > large ribosomal subunit proteome > component psRPL31 (1); Protein biosynthesis > organelle machinery > plastidial ribosome > large ribosomal subunit proteome > component psRPL33 (1); Protein biosynthesis > organelle machinery > plastidial ribosome > large ribosomal subunit proteome > component psRPL34 (1); Protein biosynthesis > organelle machinery > plastidial ribosome > large ribosomal subunit proteome > component psRPL3 (1); Protein biosynthesis > organelle machinery > plastidial ribosome > large ribosomal subunit proteome > component psRPL35 (1); Protein biosynthesis > organelle machinery > plastidial ribosome > large ribosomal subunit proteome > component psPSRP5 (1); Protein biosynthesis > organelle machinery > plastidial ribosome > large ribosomal subunit proteome > component psPSRP6 (1); Protein biosynthesis > organelle machinery > plastidial ribosome > large ribosomal subunit proteome > component psRPL4 (1); Protein biosynthesis > organelle machinery > plastidial ribosome > large ribosomal subunit proteome > component psRPL5 (1); Protein biosynthesis > organelle machinery > plastidial ribosome > large ribosomal subunit proteome > component psRPL6 (2); Protein biosynthesis > organelle machinery > plastidial ribosome > large ribosomal subunit proteome > component psRPL9 (1); Protein biosynthesis > organelle machinery > plastidial ribosome > large ribosomal subunit proteome > component psRPL11 (1)
